AGORA2 Lactobacillus gasseri MV 22: Arginine and proline metabolism
Organism: Lactobacillus gasseri MV 22
4 reactions and 2 genes.
Reactions are grouped by the subsystem they have in other AGORA2 strains.

reaction | equation | compartment | EC | gene rule | PMID
5DOAN: 5-deoxyadenosine nuclosidase | 5-Deoxyadenosine + H2O -> 5-deoxyribose + Adenine | cytoplasm | - | - | -
ADMDC: Adenosylmethionine Decarboxylase | S-Adenosyl-L-methionine + H+ -> S-Adenosylmethioninamine + CO2 | cytoplasm | 4.1.1.50 | - | -
EHGLAT: L-Erythro-4-Hydroxyglutamate:2-Oxoglutarate Aminotransferase | 2-Oxoglutarate + erythro-4-hydroxy-L-glutamate(1-) -> 4-hydroxy-2-oxoglutarate(2-) + L-glutamate | cytoplasm | 2.6.1.1 | Lactobacillus_gasseri_MV_22__.RAST.CDS.582 | -
MTAN: methylthioadenosine nucleosidase | 5-Methylthioadenosine + H2O -> 5-Methylthio-D-ribose + Adenine | cytoplasm | 3.2.2.16 | Lactobacillus_gasseri_MV_22__.RAST.CDS.659 and Lactobacillus_gasseri_MV_22__.RAST.CDS.659 | -